DDX10
Organism: Homo sapiens
Evidence: text mining, prediction, high-throughput screens or automatic expansion of pathway diagrams; not curated as such by hand
Identifier: Q13206
Protein name: Probable ATP-dependent RNA helicase DDX10

Text-mined or predicted regulation:
- E2F4 (Transcription factor E2F4) regulates transcription of DDX10 [HTRIdb, PAZAR, DoRothEA confidence D; PMID 17531812]
- Transcription factors without a cited paper, each regulates transcription of DDX10: ATF3, CEBPB, CEBPG, FOXO1, GTF2B, HIF1A, MEF2A, OTX2, RFX5, SOX2, TEAD1, TERF1, TERF2, XBP1 [ReMap, DoRothEA confidence D]; CEBPA, EGR1, ESR1, ETS1, FOS, FOXA1, GATA2, GATA3, HNF4A, MITF, SPI1, STAT1, TAL1 [PAZAR, DoRothEA confidence D]; CTCF, TP53 [ARACNe-GTEx, PAZAR, DoRothEA confidence D]; JUN, JUND [ENCODE-proximal]; MYC [RegNetwork, TRED, DoRothEA confidence D]